Organism: Rhizobium rhizogenes K84. Proteins placed by automatic annotation (unreviewed entries).

Sub-pathway: D-glyceraldehyde 3-phosphate and glycerone phosphate from D-glucose
Step 3 of 4: diphosphate--fructose-6-phosphate 1-phosphotransferase (EC 2.7.1.90). Genes: pfk (Arad_3013, B9JH65)
  beta-D-fructose 6-phosphate + diphosphate = beta-D-fructose 1,6-bisphosphate + phosphate + H(+) [RHEA:13613]
Step 4 of 4: fructose-bisphosphate aldolase (EC 4.1.2.13). Genes: fbaB (Arad_3734, B9J9L6), Arad_7471 (B9JN33)
  beta-D-fructose 1,6-bisphosphate = D-glyceraldehyde 3-phosphate + dihydroxyacetone phosphate [RHEA:14729]

Sub-pathway: D-glyceraldehyde 3-phosphate from glycerone phosphate
Step 1 of 1: triose-phosphate isomerase (EC 5.3.1.1). Genes: tpiA (Arad_2459, B9JFF3), tpiA (Arad_8178, B9JHW9)
  D-glyceraldehyde 3-phosphate = dihydroxyacetone phosphate [RHEA:18585]

Sub-pathway: pyruvate from D-glyceraldehyde 3-phosphate
Step 2 of 5: phosphoglycerate kinase (EC 2.7.2.3). Genes: pgk (Arad_3732, B9J9L5)
  (2R)-3-phosphoglycerate + ATP = (2R)-3-phospho-glyceroyl phosphate + ADP [RHEA:14801]
Step 5 of 5: pyruvate kinase (EC 2.7.1.40). Genes: pyk (Arad_3783, B9J9Q1), agnE2 (Arad_15026, B9JQN7)
  pyruvate + ATP = phosphoenolpyruvate + ADP + H(+) [RHEA:18157]

Pathway: glycolysis (carbohydrate degradation) in Rhizobium rhizogenes K84.
